Organism: Brassica oleracea
Source: MapMan bin assignment (PLAZA 5.0)

Genes assigned to this bin (3):
- BolC7t44917H
- BolC1t01978H
- BolC5t34881H

MapMan bin: Vesicle trafficking > exocytic trafficking > exocytosis regulation > Exocyst-associated SCD complex > component SCD2
Identifier: 22.5.2.1.2
Parent bin: Vesicle trafficking > exocytic trafficking > exocytosis regulation > Exocyst-associated SCD complex
